Pentose phosphate pathway in Brevundimonas viscosa

Class: Carbohydrate degradation. Proteins placed by automatic annotation (unreviewed entries).

Sub-pathway: D-ribose 5-phosphate from D-ribulose 5-phosphate (non-oxidative stage)
Step 1 of 1: ribose-5-phosphate isomerase (EC 5.3.1.6). Genes: rpiA (SAMN05192570_1324, A0A1I6PVM1)
  aldehydo-D-ribose 5-phosphate = D-ribulose 5-phosphate [RHEA:14657]

Sub-pathway: D-glyceraldehyde 3-phosphate and beta-D-fructose 6-phosphate from D-ribose 5-phosphate and D-xylulose 5-phosphate (non-oxidative stage)
Step 2 of 3: transaldolase (EC 2.2.1.2). Genes: tal (SAMN05192570_0654, A0A1I6NYP6)
  D-sedoheptulose 7-phosphate + D-glyceraldehyde 3-phosphate = D-erythrose 4-phosphate + beta-D-fructose 6-phosphate [RHEA:17053]

Sub-pathway: D-ribulose 5-phosphate from D-glucose 6-phosphate (oxidative stage)
Step 1 of 3: glucose-6-phosphate dehydrogenase (NADP(+)) (EC 1.1.1.49); glucose-6-phosphate dehydrogenase [NAD(P)(+)] (EC 1.1.1.363). Genes: zwf (SAMN05192570_0349, A0A1I6NQP8)
  D-glucose 6-phosphate + NADP(+) = 6-phospho-D-glucono-1,5-lactone + NADPH + H(+) [RHEA:15841]
Step 2 of 3: 6-phosphogluconolactonase (EC 3.1.1.31). Genes: pgl (SAMN05192570_0350, A0A1I6NQG2)
  6-phospho-D-glucono-1,5-lactone + H2O = 6-phospho-D-gluconate + H(+) [RHEA:12556]
